# Toluene degradation - Roseitalea porphyridii
KEGG pathway rpod00623
Organism: Roseitalea porphyridii (Prokaryotes > Bacteria > Alphaproteobacteria > Roseitalea)
The steps and any description are KEGG's general ones. This genome's genes are matched to them by orthology.
Class: Metabolism > Xenobiotics biodegradation and metabolism

## Reactions
  2-Chloro-5-methylmaleylacetate => 5-Methylmaleylacetate. 2-Chloro-5-methylmaleylacetate + NADH + H+ <=> 5-Methylmaleylacetate + NAD+ + Hydrochloric acid (R09223, EC 1.3.1.32). Catalysed by maleylacetate reductase: E0E05_06040.
  5-Methylmaleylacetate => 2-Methyl-3-oxoadipate. 5-Methylmaleylacetate + NADH + H+ <=> 2-Methyl-3-oxoadipate + NAD+ (R09224, EC 1.3.1.32). Catalysed by maleylacetate reductase: E0E05_06040.
